1-deoxy-D-xylulose 5-phosphate biosynthesis in Gossypium lobatum

Class: Metabolic intermediate biosynthesis. Proteins placed by automatic annotation (unreviewed entries).

Sub-pathway: 1-deoxy-D-xylulose 5-phosphate from D-glyceraldehyde 3-phosphate and pyruvate
Step 1 of 1: 1-deoxy-D-xylulose-5-phosphate synthase (EC 2.2.1.7). Genes: Golob_013004 (A0A7J8LN39)
  D-glyceraldehyde 3-phosphate + pyruvate + H(+) = 1-deoxy-D-xylulose 5-phosphate + CO2 [RHEA:12605]

Not placed at a step:
Other members. Genes: Golob_004460 (A0A7J8N1T7)
